Valine, leucine and isoleucine degradation in Nocardioides lianchengensis CGMCC 4 6858
Subsystem of EMBL GEMs Nocardioides lianchengensis CGMCC 4 6858, a genome-scale metabolic model of Nocardioides lianchengensis CGMCC 4 6858. It holds 4 reactions and 3 genes.
The model file names no subsystems; reactions are grouped by the subsystem or pathway that their identifiers have in BiGG, VMH, KEGG or MetaCyc, so a group may be only a fragment of its pathway.

- H2O + 2-Methylprop-2-enoyl-CoA → (S)-3-Hydroxyisobutyryl-CoA in the cytosol. 3-hydroxyacyl-CoA dehydratase (3-hydroxyisobutyryl-CoA) (mitochondria) (EC 4.2.1.17), no gene assigned.
- H2O + Trans-2-Methylbut-2-enoyl-CoA ⇌ (S)-3-Hydroxy-2-methylbutyryl-CoA in the cytosol. 2 Methylprop 2 enoyl CoA  2 Methylbut 2 enoyl CoA (EC 4.2.1.17), encoded by WP_090859400.1.
- Nicotinamide adenine dinucleotide + (S)-3-Hydroxy-2-methylbutyryl-CoA ⇌ H+ + Nicotinamide adenine dinucleotide - reduced + 2-Methyl-3-acetoacetyl-CoA in the cytosol. 3 hydroxyacyl CoA dehydrogenase  2 Methylacetoacetyl CoA (EC 1.1.1.35), no gene assigned.
- Coenzyme A + 2-Methyl-3-acetoacetyl-CoA → Acetyl-CoA + Propanoyl-CoA in the cytosol. 2-Methylacetyl-CoA thiolase (EC 2.3.1.9), encoded by WP_090855926.1 or WP_090857657.1.

Genes: WP_090859400.1, WP_090855926.1, WP_090857657.1